Aryl hydrocarbon receptor response to main mediators PAH and TCDD
Equus caballus pathway, WikiPathways WP2586
This pathway was inferred from Homo sapiens pathway WP2586.gpml (WP2586_r142469) with a 95.0% conversion rate.
Classified as: regulatory pathway

The Aryl Hydrocarbon receptor (AhR) is ligand activated transcription factor that regulates wide spectrum of gene expression. The main mediator of AhR is 2,3,7,8-Tetrachlorodibenzo-p-dioxin (TCDD) or polycyclic aromatic hydrocarbons which are widespread environmental pollutant causing a variety of severe health effects, e.g. immunosuppression, carcinogenesis and hepatotoxicity. 

AhR is a member of basic helix-loop-helix-Per-Arnt-Sim (bHLH-PAS) superfamily of transcription factors. In the absence of ligand, the AhR can be found in the cytosol, bound to a dimer of the heat shock protein of 90 kDa (Hsp90) and the immunophilin-like protein, AIP (also known as XAP2 and ARA9). Upon ligand binding, the AHR translocates to the nucleus and binds with ARNT. The AHR/ARNT heterodimer binds to xenobiotic response elements and regulates a diverse set of genes.

Proteins on this pathway have targeted assays available via the CPTAC Assay Portal.

How the pathway is wired:
- TCDD binds AHR
- PAH binds AHR
- AIP leads to ESR1 (dashed line)
- AIP leads to RET (dashed line; PMID 19366855)
- AIP leads to EBNA-3 (dashed line; PMID 10777214)
- AIP leads to PLAGL1 [nucleus] (dashed line)
- ESR1 inhibits NRIP1:NF1:NCOA7:NCOR2:EP300 complex
- ESR1 inhibits (ARNT {L}, AHR) (PMID 15837795)
- NRIP1:NF1:NCOA7:NCOR2:EP300 complex leads to (ARNT {L}, AHR)
- (ARNT {L}, AHR) -- CDKN1B [nucleus]
- (ARNT {L}, AHR) -- CDKN1A [nucleus]
- (ARNT {L}, AHR) -> CYP1B1 [nucleus] (transcription/translation) (dashed line)
- (ARNT {L}, AHR) -> CYP1A2 [nucleus] (transcription/translation) (dashed line)
- (ARNT {L}, AHR) -> CYP1A1 [nucleus] (transcription/translation) (dashed line)
- (ARNT {L}, AHR) -> XRE [nucleus] (transcription/translation) (dashed line)
- CDKN1B [nucleus] inhibits CDK2 [nucleus] (dashed line; PMID 9488039, 10074425)
- CDK2 [nucleus] leads to RB1 [nucleus] (dashed line)
- RB1 [nucleus] inhibits E2F1 [nucleus] (dashed line)
- E2F1 [nucleus] leads to [Cell cycle inhibition] [nucleus] (dashed line)
- CDKN1A [nucleus] inhibits CDK2 [nucleus] (dashed line; PMID 14597617)
- CYP1B1 [nucleus] leads to [Modulation of estrogen receptor signaling] [nucleus] (dashed line)
- CYP1B1 [nucleus] leads to [Estrogen metabolism] [nucleus] (dashed line)
- CYP1A2 [nucleus] -- CYP1B1 [nucleus]
- CYP1A2 [nucleus] leads to [Modulation of estrogen receptor signaling] [nucleus] (dashed line)
- CYP1A2 [nucleus] leads to [Estrogen metabolism] [nucleus] (dashed line)
- CYP1A1 [nucleus] leads to AHRR (dashed line)
- CYP1A1 [nucleus] -- CYP1A2 [nucleus]
- CYP1A1 [nucleus] leads to [Modulation of estrogen receptor signaling] [nucleus] (dashed line)
- CYP1A1 [nucleus] leads to [Estrogen metabolism] [nucleus] (dashed line)
- AHRR leads to (ARNT {L}, AHR)
- AHR leads to STAT1 (dashed line)
- [EGFR pathway] <-> (NRAS, HRAS, KRAS) (dashed line)
- [EGFR pathway] leads to TNF (dashed line)
- (NRAS, HRAS, KRAS) is converted to RAF1 {P}
- RAF1 {P} leads to MAP2K1 {P}
- MAP2K1 {P} leads to MAPK1
- MAPK1 -> PTGS2 [nucleus] (transcription/translation) (PMID 19203995)
- PTGS2 [nucleus] modifies [Cell survival] [nucleus]
- TNF leads to RELA:NFKB1:EP300:PSRC1 complex (dashed line)
- TNF is converted to RELA:NFKB1 complex
- TNF -> CYP1B1 [nucleus] (transcription/translation) (dashed line; PMID 18336843)
- RELA:NFKB1:EP300:PSRC1 complex leads to MYC [nucleus] (dashed line)
- RELA:NFKB1:EP300:PSRC1 complex inhibits CYP1A2 [nucleus] (PMID 7557864)
- RELA:NFKB1:EP300:PSRC1 complex inhibits CYP1A1 [nucleus] (PMID 11470802)
- RELA:NFKB1:EP300:PSRC1 complex leads to DRE region [nucleus] (dashed line; PMID 16940415)
- MYC [nucleus] leads to [Proliferation and tumorigenesis] [nucleus] (dashed line)
- DRE region [nucleus] leads to [FAS / FAS-L (Apoptosis)] [nucleus] (dashed line; PMID 16940415)
- NRIP1 -- (ARNT {L}, AHR)
- RB1 -- (ARNT {L}, AHR) (PMID 9712901)
- NCOA7 leads to (ARNT {L}, AHR)
- NEDD8 -- (ARNT {L}, AHR)
- TCDD -- (ARNT {L}, AHR)
- EP300:PSRC1 complex is converted to RELA:NFKB1 complex
- EP300:PSRC1 complex leads to (ARNT {L}, AHR)
- KLF6 [nucleus] leads to (ARNT {L}, AHR) (dashed line; PMID 23512538)
- 2xAIP:AHR:2xHSP90AA1 complex leads to HSP90AA1:CDC37:SRC {P} complex (PMID 9380030, 8937476)
- 2xAIP:AHR:2xHSP90AA1 complex -- ESR1
- 2xAIP:AHR:2xHSP90AA1 complex leads to VEGFA (dashed line)
- 2xAIP:AHR:2xHSP90AA1 complex leads to NFE2L2 RNA (PMID 20395535, 15790560)
- 2xAIP:AHR:2xHSP90AA1 complex leads to (ARNT {L}, AHR) (dashed line)
- 2xAIP:AHR:2xHSP90AA1 complex -> CCL1 [nucleus] (transcription/translation) (dashed line)
- HSP90AA1:CDC37:SRC {P} complex leads to EGFR {P} (PMID 17934341, 6095293, 10075741)
- EGFR {P} leads to NRAS
- VEGFA leads to [Angiogenesis] (dashed line)
- NFE2L2 RNA leads to (ARNT {L}, AHR) (PMID 17709388)
- NFE2L2 RNA leads to NQO1:HPGDS:GCLC complex (dashed line)
- NFE2L2 RNA inhibits CYP1A1:CD36:LPL:NFE2L2:FGF21 complex (dashed line)
- NFE2L2 RNA leads to [Detoxification and metabolism of xenobiotics] [nucleus] (dashed line)
- NQO1:HPGDS:GCLC complex inhibits [Oxidative stress] [nucleus]
- [Detoxification and metabolism of xenobiotics] [nucleus] leads to [Cell survival] [nucleus] (dashed line)

Also drawn, without a connecting line: TCDD; PAH; Calcium channel

Members (46): KLF6, VEGFA, CCL1, NQO1, CDKN1B, HSP90AA1, ESR1, ARNT, AIP, CYP1A1, EGFR, EP300, RB1, PLAGL1, RET, NFE2L2, AHR, MYC, TNF, CDC37, SRC, RAF1, MAP2K1, MAPK1, PTGS2, PSRC1, RELA, NFKB1, NCOA7, NRIP1, CD36, LPL, FGF21, HPGDS, GCLC, NF1, NCOR2, CYP1A2, CYP1B1, CDKN1A, CDK2, E2F1, AHRR, NRAS, HRAS, KRAS

Compounds: TCDD (CHEBI:28119), PAH (CHEBI:33848)

Linked pathways: Proliferation and tumorigenesis; EGFR pathway; Angiogenesis; Oxidative stress; Estrogen metabolism; Cell cycle inhibition; Detoxification and metabolism of xenobiotics; Cell survival; FAS / FAS-L (Apoptosis); Modulation of estrogen receptor signaling
Diagram labels: Activation; Protein; Nucleus
Notes on components:
- CCL1: PMID: 16679317 PAHs induce expression of the chemokine CCL1 in an AhR- and calcium-dependent manner.
- ESR1: Estrogen Receptor
- XRE: xenobiotic responsive element
- NCOA7: Official Symbol= NCOA7
- LPL: lipoprotein lipase
Literature for components:
- KLF6: PMID 23512538
- VEGFA: PMID 19617630
- CCL1: PMID 16679317
- CDKN1B: PMID 10398686
- ESR1: PMID 10620335, 19574409
- ARNT {L}: PMID 22903824, 8396713, 9704006
- TCDD: PMID 19474220, 12727795, 956169
- Calcium channel: PMID 18089838
- CYP1A1: PMID 1844873
- EGFR {P}: PMID 9504046, 6095293, 3266253
- PAH: PMID 11097088, 12223212
- RB1: PMID 11259609, 9712901
- EBNA-3: PMID 10777214
- PLAGL1: PMID 22659247
- RET: PMID 19366855
- AIP: PMID 15322122, 10224120
- AHR: PMID 22903824
- HSP90AA1: PMID 21856752, 19158084
- HSP90AA1: PMID 2843537
- MYC: PMID 11114727
- TNF: PMID 17934341
- SRC {P}: PMID 9380030
- PTGS2: PMID 19203995
- EP300: PMID 19255421
- LPL: PMID 18827440
- NCOA7: PMID 10395741
- CYP1A2: PMID 8120057
- CYP1B1: PMID 11502724, 8910454
- HSP90AA1: PMID 15322122
References:
- Kekatpure VD et al. (2009) HDAC6 modulates Hsp90 chaperone activity and regulates activation of aryl hydrocarbon receptor signaling. J Biol Chem. PMID 19158084
- Nebert DW et al. (1991) Human AH locus polymorphism and cancer: inducibility of CYP1A1 and other genes by combustion products and dioxin. Pharmacogenetics. PMID 1844873
- Monteiro P et al. (2008) Dioxin-mediated up-regulation of aryl hydrocarbon receptor target genes is dependent on the calcium/calmodulin/CaMKIalpha pathway. Mol Pharmacol. PMID 18089838
- Ge NL et al. (1998) A direct interaction between the aryl hydrocarbon receptor and retinoblastoma protein. Linking dioxin signaling to the cell cycle. J Biol Chem. PMID 9712901
- Biscardi JS et al. (1999) c-Src-mediated phosphorylation of the epidermal growth factor receptor on Tyr845 and Tyr1101 is associated with modulation of receptor function. J Biol Chem. PMID 10075741
- Tang YM et al. (1996) Isolation and characterization of the human cytochrome P450 CYP1B1 gene. J Biol Chem. PMID 8910454
- Soshilov A et al. (2011) Ligand displaces heat shock protein 90 from overlapping binding sites within the aryl hydrocarbon receptor ligand-binding domain. J Biol Chem. PMID 21856752
- Ke S et al. (2001) Mechanism of suppression of cytochrome P-450 1A1 expression by tumor necrosis factor-alpha and lipopolysaccharide. J Biol Chem. PMID 11470802
- Yeager RL et al. (2009) Introducing the "TCDD-inducible AhR-Nrf2 gene battery". Toxicol Sci. PMID 19474220
- Poland A et al. (1976) Stereospecific, high affinity binding of 2,3,7,8-tetrachlorodibenzo-p-dioxin by hepatic cytosol. Evidence that the binding species is receptor for induction of aryl hydrocarbon hydroxylase. J Biol Chem. PMID 956169
- Trombino AF et al. (2000) Expression of the aryl hydrocarbon receptor/transcription factor (AhR) and AhR-regulated CYP1 gene transcripts in a rat model of mammary tumorigenesis. Breast Cancer Res Treat. PMID 11097088
- Umannovأ، L et al. (2008) Tumor necrosis factor-alpha potentiates genotoxic effects of benzo[a]pyrene in rat liver epithelial cells through upregulation of cytochrome P450 1B1 expression. Mutat Res. PMID 18336843
- Vargiolu M et al. (2009) The tyrosine kinase receptor RET interacts in vivo with aryl hydrocarbon receptor-interacting protein to alter survivin availability. J Clin Endocrinol Metab. PMID 19366855
- Ahmed S et al. (2009) Dioxin increases the interaction between aryl hydrocarbon receptor and estrogen receptor alpha at human promoters. Toxicol Sci. PMID 19574409
- Quattrochi LC et al. (1994) The human CYP1A2 gene and induction by 3-methylcholanthrene. A region of DNA that supports AH-receptor binding and promoter-specific induction. J Biol Chem. PMID 8120057
- Landi MT et al. (2003) TCDD-mediated alterations in the AhR-dependent pathway in Seveso, Italy, 20 years after the accident. Carcinogenesis. PMID 12727795
- Mayati A et al. (2012) Induction of intracellular calcium concentration by environmental benzo(a)pyrene involves a خ²2-adrenergic receptor/adenylyl cyclase/Epac-1/inositol 1,4,5-trisphosphate pathway in endothelial cells. J Biol Chem. PMID 22167199
- Kwon TK et al. (1998) Identification of cdk2 binding sites on the p27Kip1 cyclin-dependent kinase inhibitor. Oncogene. PMID 9488039
- Coats S et al. (1999) A new pathway for mitogen-dependent cdk2 regulation uncovered in p27(Kip1)-deficient cells. Curr Biol. PMID 10074425
- Minami K et al. (2008) Regulation of insulin-like growth factor binding protein-1 and lipoprotein lipase by the aryl hydrocarbon receptor. J Toxicol Sci. PMID 18827440
- Park S et al. (2007) Rapid activation of c-Src kinase by dioxin is mediated by the Cdc37-HSP90 complex as part of Ah receptor signaling in MCF10A cells. Biochemistry. PMID 17223712
- Lu H et al. (2011) Nrf2 protects against 2,3,7,8-tetrachlorodibenzo-p-dioxin (TCDD)-induced oxidative injury and steatohepatitis. Toxicol Appl Pharmacol. PMID 21846477
- Sutter CH et al. (2009) EGF receptor signaling blocks aryl hydrocarbon receptor-mediated transcription and cell differentiation in human epidermal keratinocytes. Proc Natl Acad Sci U S A. PMID 19255421
- Probst MR et al. (1993) Role of the aryl hydrocarbon receptor nuclear translocator protein in aryl hydrocarbon (dioxin) receptor action. Mol Pharmacol. PMID 8396713
- Kimura A et al. (2008) Aryl hydrocarbon receptor regulates Stat1 activation and participates in the development of Th17 cells. Proc Natl Acad Sci U S A. PMID 18607004
- Kim DW et al. (2000) The RelA NF-kappaB subunit and the aryl hydrocarbon receptor (AhR) cooperate to transactivate the c-myc promoter in mammary cells. Oncogene. PMID 11114727
- Chang KY et al. (2009) Epidermal growth factor-activated aryl hydrocarbon receptor nuclear translocator/HIF-1{beta} signal pathway up-regulates cyclooxygenase-2 gene expression associated with squamous cell carcinoma. J Biol Chem. PMID 19203995
- Hollingshead BD et al. (2004) The aryl hydrocarbon (Ah) receptor transcriptional regulator hepatitis B virus X-associated protein 2 antagonizes p23 binding to Ah receptor-Hsp90 complexes and is dispensable for receptor function. J Biol Chem. PMID 15322122
- N'Diaye M et al. (2006) Aryl hydrocarbon receptor- and calcium-dependent induction of the chemokine CCL1 by the environmental contaminant benzo[a]pyrene. J Biol Chem. PMID 16679317
- Bell DR et al. (2000) Binding of aryl hydrocarbon receptor (AhR) to AhR-interacting protein. The role of hsp90. J Biol Chem. PMID 10961990
- Takahata S et al. (1998) Transcriptionally active heterodimer formation of an Arnt-like PAS protein, Arnt3, with HIF-1a, HLF, and clock. Biochem Biophys Res Commun. PMID 9704006
- Beischlag TV et al. (2005) ER alpha-AHR-ARNT protein-protein interactions mediate estradiol-dependent transrepression of dioxin-inducible gene transcription. J Biol Chem. PMID 15837795
- Billiard SM et al. (2002) Binding of polycyclic aromatic hydrocarbons (PAHs) to teleost aryl hydrocarbon receptors (AHRs). Comp Biochem Physiol B Biochem Mol Biol. PMID 12223212
- Gottifredi V et al. (2004) Decreased p21 levels are required for efficient restart of DNA synthesis after S phase block. J Biol Chem. PMID 14597617
- Kolluri SK et al. (1999) p27(Kip1) induction and inhibition of proliferation by the intracellular Ah receptor in developing thymus and hepatoma cells. Genes Dev. PMID 10398686
- Perdew GH (1988) Association of the Ah receptor with the 90-kDa heat shock protein. J Biol Chem. PMID 2843537
- Cheon H et al. (2007) Signaling pathway for 2,3,7,8-tetrachlorodibenzo-p-dioxin-induced TNF-alpha production in differentiated THP-1 human macrophages. Exp Mol Med. PMID 17934341
- Xu S et al. (2010) Aryl hydrocarbon receptor and NF-E2-related factor 2 are key regulators of human MRP4 expression. Am J Physiol Gastrointest Liver Physiol. PMID 20395535
- Chahal HS et al. (2012) Somatostatin analogs modulate AIP in somatotroph adenomas: the role of the ZAC1 pathway. J Clin Endocrinol Metab. PMID 22659247
- Madhukar BV et al. (1988) 2,3,7,8-Tetrachlorodibenzo-p-dioxin causes an increase in protein kinases associated with epidermal growth factor receptor in the hepatic plasma membrane. J Biochem Toxicol. PMID 3266253
- Miao W et al. (2005) Transcriptional regulation of NF-E2 p45-related factor (NRF2) expression by the aryl hydrocarbon receptor-xenobiotic response element signaling pathway: direct cross-talk between phase I and II drug-metabolizing enzymes. J Biol Chem. PMID 15790560
- Roman AC et al. (2009) Dioxin receptor deficiency impairs angiogenesis by a mechanism involving VEGF-A depletion in the endothelium and transforming growth factor-beta overexpression in the stroma. J Biol Chem. PMID 19617630
- Shin S et al. (2007) NRF2 modulates aryl hydrocarbon receptor signaling: influence on adipogenesis. Mol Cell Biol. PMID 17709388
- Singh NP et al. (2007) Role of dioxin response element and nuclear factor-kappaB motifs in 2,3,7,8-tetrachlorodibenzo-p-dioxin-mediated regulation of Fas and Fas ligand expression. Mol Pharmacol. PMID 16940415
- Elferink CJ et al. (2001) Maximal aryl hydrocarbon receptor activity depends on an interaction with the retinoblastoma protein. Mol Pharmacol. PMID 11259609
- Nguyen TA et al. (1999) Interactions of nuclear receptor coactivator/corepressor proteins with the aryl hydrocarbon receptor complex. Arch Biochem Biophys. PMID 10395741
- Shimada T et al. (2001) Metabolic activation of polycyclic aromatic hydrocarbons and other procarcinogens by cytochromes P450 1A1 and P450 1B1 allelic variants and other human cytochromes P450 in Salmonella typhimurium NM2009. Drug Metab Dispos. PMID 11502724
- Kazlauskas A et al. (1999) Evidence that the co-chaperone p23 regulates ligand responsiveness of the dioxin (Aryl hydrocarbon) receptor. J Biol Chem. PMID 10224120
- Kashuba E et al. (2000) Epstein-Barr virus encoded nuclear protein EBNA-3 binds XAP-2, a protein associated with Hepatitis B virus X antigen. Oncogene. PMID 10777214
- Enan E et al. (1996) Identification of c-Src as the integral component of the cytosolic Ah receptor complex, transducing the signal of 2,3,7,8-tetrachlorodibenzo-p-dioxin (TCDD) through the protein phosphorylation pathway. Biochem Pharmacol. PMID 8937476
- Madhukar BV et al. (1984) Effects of in vivo-administered 2,3,7,8-tetrachlorodibenzo-p-dioxin on receptor binding of epidermal growth factor in the hepatic plasma membrane of rat, guinea pig, mouse, and hamster. Proc Natl Acad Sci U S A. PMID 6095293
- Wilson SR et al. (2013) The tumor suppressor Kruppel-like factor 6 is a novel aryl hydrocarbon receptor DNA binding partner. J Pharmacol Exp Ther. PMID 23512538
- Blankenship A et al. (1997) 2,3,7,8-Tetrachlorodibenzo-p-dioxin-induced activation of a protein tyrosine kinase, pp60src, in murine hepatic cytosol using a cell-free system. Mol Pharmacol. PMID 9380030
- Klinge CM et al. (2000) The aryl hydrocarbon receptor interacts with estrogen receptor alpha and orphan receptors COUP-TFI and ERRalpha1. Arch Biochem Biophys. PMID 10620335
- Riese DJ 2nd et al. (1998) Specificity within the EGF family/ErbB receptor family signaling network. Bioessays. PMID 9504046
- Lo R et al. (2012) High-resolution genome-wide mapping of AHR and ARNT binding sites by ChIP-Seq. Toxicol Sci. PMID 22903824
- Muntanأ©-Relat J et al. (1995) Differential effects of cytokines on the inducible expression of CYP1A1, CYP1A2, and CYP3A4 in human hepatocytes in primary culture. Hepatology. PMID 7557864